Phosphatidylinositol signaling system - Zeus faber (John dory)
KEGG pathway zfa04070
Organism: Zeus faber (John dory) (Eukaryotes > Animals > Fishes > Zeiformes)
Derived from the reference map by orthology, which does not show that the pathway is active here.
Only part of this genome's gene assignments is listed here.
Class: Environmental Information Processing > Signal transduction

Reactions
1D-myo-Inositol 3-phosphate => myo-Inositol. 1D-myo-Inositol 3-phosphate + H2O <=> myo-Inositol + Orthophosphate (R01187, EC 3.1.3.25). Catalysed by myo-inositol-1(or 4)-monophosphatase: LOC307238236 (307238236), LOC307244810 (307244810), LOC307244811 (307244811).
1-Phosphatidyl-D-myo-inositol => 1,2-Diacyl-sn-glycerol + Inositol 1-phosphate. 1-Phosphatidyl-D-myo-inositol + H2O <=> Inositol 1-phosphate + 1,2-Diacyl-sn-glycerol (R03332, EC 3.1.4.11). Catalysed by phosphatidylinositol phospholipase C, gamma-1: LOC307229949 (307229949), plcg1 (307241271); phosphatidylinositol phospholipase C, beta: LOC307242302 (307242302), plcb4b (307244017), plcb3 (307247116), plcb1l (307247958).
Inositol 1-phosphate => myo-Inositol. Inositol 1-phosphate + H2O <=> myo-Inositol + Orthophosphate (R01185, EC 3.1.3.25). Catalysed by myo-inositol-1(or 4)-monophosphatase: LOC307238236, LOC307244810, LOC307244811.
1-Phosphatidyl-D-myo-inositol => 1-Phosphatidyl-1D-myo-inositol 4-phosphate. ATP + 1-Phosphatidyl-D-myo-inositol <=> ADP + 1-Phosphatidyl-1D-myo-inositol 4-phosphate (R03361, EC 2.7.1.67). Catalysed by phosphatidylinositol 4-kinase B: pi4kb (307233926).
1-Phosphatidyl-D-myo-inositol 4,5-bisphosphate => D-myo-Inositol 1,4,5-trisphosphate + 1,2-Diacyl-sn-glycerol. 1-Phosphatidyl-D-myo-inositol 4,5-bisphosphate + H2O <=> D-myo-Inositol 1,4,5-trisphosphate + 1,2-Diacyl-sn-glycerol (R03435, EC 3.1.4.11). Catalysed by phosphatidylinositol phospholipase C, gamma-1: LOC307229949, plcg1; phosphatidylinositol phospholipase C, beta: LOC307242302, plcb4b, plcb3, plcb1l.
myo-Inositol 4-phosphate => myo-Inositol. myo-Inositol 4-phosphate + H2O <=> myo-Inositol + Orthophosphate (R01186, EC 3.1.3.25). Catalysed by myo-inositol-1(or 4)-monophosphatase: LOC307238236, LOC307244810, LOC307244811.
1D-myo-Inositol 1,3,4-trisphosphate => 1D-myo-Inositol 1,3,4,6-tetrakisphosphate. ATP + 1D-myo-Inositol 1,3,4-trisphosphate <=> ADP + 1D-myo-Inositol 1,3,4,6-tetrakisphosphate (R03429, EC 2.7.1.159). Catalysed by inositol-1,3,4-trisphosphate 5/6-kinase / inositol-tetrakisphosphate 1-kinase: LOC307234875 (307234875), LOC307239087 (307239087).
1-Phosphatidyl-D-myo-inositol 4,5-bisphosphate => 1-Phosphatidyl-1D-myo-inositol 4-phosphate. 1-Phosphatidyl-D-myo-inositol 4,5-bisphosphate + H2O <=> 1-Phosphatidyl-1D-myo-inositol 4-phosphate + Orthophosphate (R04404, EC 3.1.3.36). Catalysed by inositol polyphosphate 5-phosphatase INPP5E: inpp5e (307232327); synaptojanin: synj1 (307240477).
1-Phosphatidyl-1D-myo-inositol 4-phosphate => 1-Phosphatidyl-1D-myo-inositol 3,4-bisphosphate. ATP + 1-Phosphatidyl-1D-myo-inositol 4-phosphate <=> ADP + 1-Phosphatidyl-1D-myo-inositol 3,4-bisphosphate (R05795, EC 2.7.1.154). Catalysed by phosphoinositide-3-kinase regulatory subunit alpha/beta/delta: LOC307233178 (307233178), pik3r3b (307235478), LOC307238264 (307238264), pik3r2 (307238455), pik3r1 (307243249).
1-Phosphatidyl-1D-myo-inositol 3-phosphate => 1-Phosphatidyl-D-myo-inositol. 1-Phosphatidyl-1D-myo-inositol 3-phosphate + H2O <=> 1-Phosphatidyl-D-myo-inositol + Orthophosphate (R03363, EC 3.1.3.67). Catalysed by phosphatidylinositol-3,4,5-trisphosphate 3-phosphatase and dual-specificity protein phosphatase PTEN: ptena (307241986), ptenb (307246077).
1-Phosphatidyl-D-myo-inositol => 1-Phosphatidyl-1D-myo-inositol 3-phosphate. ATP + 1-Phosphatidyl-D-myo-inositol <=> ADP + 1-Phosphatidyl-1D-myo-inositol 3-phosphate (R03362, EC 2.7.1.137). Catalysed by phosphatidylinositol 3-kinase: pik3c3 (307246836); phosphoinositide-3-kinase regulatory subunit alpha/beta/delta: LOC307233178, pik3r3b, LOC307238264, pik3r2, pik3r1.
1-Phosphatidyl-1D-myo-inositol 3,5-bisphosphate => 1-Phosphatidyl-1D-myo-inositol 5-phosphate. 1-Phosphatidyl-1D-myo-inositol 3,5-bisphosphate + H2O <=> 1-Phosphatidyl-1D-myo-inositol 5-phosphate + Orthophosphate (R10928, EC 3.1.3.95). Catalysed by myotubularin-related protein 14: mtmr14 (307230814).
1-Phosphatidyl-1D-myo-inositol 5-phosphate => 1-Phosphatidyl-D-myo-inositol 4,5-bisphosphate. ATP + 1-Phosphatidyl-1D-myo-inositol 5-phosphate <=> ADP + 1-Phosphatidyl-D-myo-inositol 4,5-bisphosphate (R05803, EC 2.7.1.149). Catalysed by 1-phosphatidylinositol-5-phosphate 4-kinase: LOC307228971 (307228971), LOC307230424 (307230424), pip4k2ca (307240889), pip4k2aa (307245211).
1-Phosphatidyl-D-myo-inositol 4,5-bisphosphate => Phosphatidylinositol-3,4,5-trisphosphate. ATP + 1-Phosphatidyl-D-myo-inositol 4,5-bisphosphate <=> ADP + Phosphatidylinositol-3,4,5-trisphosphate (R04545, EC 2.7.1.153). Catalysed by phosphatidylinositol-4,5-bisphosphate 3-kinase catalytic subunit alpha/beta/delta: pik3ca (307231058), pik3cb (307234629), LOC307238242 (307238242), pik3cd (307241691), LOC307247571 (307247571); phosphoinositide-3-kinase regulatory subunit alpha/beta/delta: LOC307233178, pik3r3b, LOC307238264, pik3r2, pik3r1.
Phosphatidylinositol-3,4,5-trisphosphate => 1-Phosphatidyl-D-myo-inositol 4,5-bisphosphate. Phosphatidylinositol-3,4,5-trisphosphate + H2O <=> 1-Phosphatidyl-D-myo-inositol 4,5-bisphosphate + Orthophosphate (R04513, EC 3.1.3.67). Catalysed by phosphatidylinositol-3,4,5-trisphosphate 3-phosphatase and dual-specificity protein phosphatase PTEN: ptena, ptenb.
Phosphatidylinositol-3,4,5-trisphosphate => 1-Phosphatidyl-1D-myo-inositol 3,4-bisphosphate. Phosphatidylinositol-3,4,5-trisphosphate + H2O <=> 1-Phosphatidyl-1D-myo-inositol 3,4-bisphosphate + Orthophosphate (R09827, EC 3.1.3.36, 3.1.3.86). Catalysed by phosphatidylinositol-3,4,5-trisphosphate 5-phosphatase 2: inppl1a (307235373), inppl1b (307236027); inositol polyphosphate 5-phosphatase INPP5E: inpp5e; synaptojanin: synj1.
1-Phosphatidyl-1D-myo-inositol 4-phosphate => 1,2-Diacyl-sn-glycerol + 1D-myo-Inositol 1,4-bisphosphate. 1-Phosphatidyl-1D-myo-inositol 4-phosphate + H2O <=> 1D-myo-Inositol 1,4-bisphosphate + 1,2-Diacyl-sn-glycerol (R10952, EC 3.1.4.11). Catalysed by phosphatidylinositol phospholipase C, gamma-1: LOC307229949, plcg1; phosphatidylinositol phospholipase C, beta: LOC307242302, plcb4b, plcb3, plcb1l.
1-Phosphatidyl-1D-myo-inositol 4-phosphate => 1-Phosphatidyl-D-myo-inositol. 1-Phosphatidyl-1D-myo-inositol 4-phosphate + H2O <=> 1-Phosphatidyl-D-myo-inositol + Orthophosphate (R11680, EC 3.1.3.-). Catalysed by phosphatidylinositol 4-phosphatase: sacm1la (307230151), sacm1lb (307233689).

Other genes on the map
calml4a (307227863): calmodulin [K02183]
LOC307230307 (307230307): calmodulin [K02183]
calm3a (307235362): calmodulin [K02183]
calm1a (307239595): calmodulin [K02183]
calm2a (307242240): calmodulin [K02183]
LOC307248198 (307248198): calmodulin [K02183]
itpr1b (307229919): inositol 1,4,5-triphosphate receptor type 1 [K04958]
LOC307230239 (307230239): inositol 1,4,5-triphosphate receptor type 1 [K04958]
itpr2 (307231937): inositol 1,4,5-triphosphate receptor type 2 [K04959]
LOC307228924 (307228924): classical protein kinase C beta type [K19662; EC 2.7.11.13]
prkcbb (307237454): classical protein kinase C beta type [K19662; EC 2.7.11.13]
prkcg (307234234): classical protein kinase C gamma type [K19663; EC 2.7.11.13]
